Ar
Organism: Mus musculus (translated from human by orthology)
Evidence: text mining, prediction, high-throughput screens or automatic expansion of pathway diagrams; not curated as such by hand
Identifier: P19091
Protein name: Androgen receptor

Text-mined or predicted regulation:
- Egf (Pro-epidermal growth factor) acts on Ar [REACH, Sparser; PMID 20383201, 21820033, 24931201, 24948875, 25133482, 27487144, 31693867]
- Pak2 (Serine/threonine-protein kinase PAK 2) acts on Ar [Sparser; PMID 21782001, 24397471, 24424504]
- Pdia3 (Protein disulfide-isomerase A3) acts on Ar [Sparser; PMID 21782001, 24397471, 24424504]
- Pkm (Pyruvate kinase PKM) acts on Ar [REACH, Sparser; PMID 21782001, 24397471, 24424504]
- Cdk19 (Cyclin-dependent kinase 19) acts on Ar [Sparser; PMID 21820033, 24424504]
- Igf1 (Insulin-like growth factor 1) acts on Ar [REACH, Sparser; PMID 19679072, 27487144]
- Map2k4 (Dual specificity mitogen-activated protein kinase kinase 4) acts on Ar [REACH; PMID 21820033, 24424504]
- Mapk9 (Mitogen-activated protein kinase 9) acts on Ar [Sparser; PMID 28468774, 30928381]
- Nrg1 acts on Ar [REACH; PMID 20383201, 27426262]
- Abcc5 (ATP-binding cassette sub-family C member 5) acts on Ar [Sparser; PMID 33994848]
- Bmx (Cytoplasmic tyrosine-protein kinase BMX) acts on Ar [RLIMS-P; PMID 21350583]
- Brs3 (Bombesin receptor subtype-3) acts on Ar [Sparser; PMID 20383201]
- Dipk2a (Divergent protein kinase domain 2A) acts on Ar [Sparser; PMID 25190502]
- Gas6 (Growth arrest-specific protein 6) acts on Ar [REACH; PMID 20383201]
- Hycc1 (Hyccin) acts on Ar [REACH; PMID 34435708]
- Il6 (Interleukin-6) acts on Ar [REACH; PMID 20383201]
- Map2k6 (Dual specificity mitogen-activated protein kinase kinase 6) acts on Ar [REACH; PMID 24424504]
- Rps6ka3 (Ribosomal protein S6 kinase alpha-3) acts on Ar [NetworKIN; PMID 17570479]
- Signalling regulators without a cited paper, each acts on Ar: Anxa1 [REACH]
- Nfe2l2 (Nuclear factor erythroid 2-related factor 2) induces transcription of Ar [ExTRI; PMID 15655294, 17640564, 18588981, 22951256, 24466341]
- Ncoa1 (Nuclear receptor coactivator 1) induces transcription of Ar [ExTRI, GEREDB; PMID 11673464, 12163482, 15514032, 23145053]
- Ncoa3 induces transcription of Ar [ExTRI, GEREDB; PMID 10965917, 17108143, 19305643]
- Tgfb1i1 (Transforming growth factor beta-1-induced transcript 1 protein) induces transcription of Ar [ExTRI; PMID 10075738, 11532379, 21515881]
- Foxn1 (Forkhead box protein N1) induces transcription of Ar [ExTRI; PMID 12111703, 16187311]
- Hnf4a (Hepatocyte nuclear factor 4-alpha) induces transcription of Ar [ExTRI; PMID 12466965, 16474850]
- Hoxc8 (Homeobox protein Hox-C8) represses transcription of Ar [ExTRI, GEREDB; PMID 14522913, 21047772]
- Mybl2 (Myb-related protein B) induces transcription of Ar [ExTRI, GEREDB; PMID 17975021, 18945670]
- Smad3 (SMAD family member 3) induces transcription of Ar [ExTRI, GEREDB, RegNetwork, TRED, DoRothEA confidence D; PMID 11280774, 12226080]
- Smarcc1 (SWI/SNF complex subunit SMARCC1) induces transcription of Ar [ExTRI, GEREDB; PMID 15923603, 18581278]
- Vsx2 (Visual system homeobox 2) induces transcription of Ar [ExTRI; PMID 12466965, 16492776]
- Arid1a (AT-rich interactive domain-containing protein 1A) induces transcription of Ar [GEREDB; PMID 12200431]
- Cebpd (CCAAT/enhancer-binding protein delta) induces transcription of Ar [ExTRI; PMID 24810056]
- Dnmt1 (DNA (cytosine-5)-methyltransferase 1) induces transcription of Ar [ExTRI; PMID 21966451]
- Elf3 (ETS-related transcription factor Elf-3) induces transcription of Ar [ExTRI; PMID 23435425]
- Esr2 (Estrogen receptor beta) induces transcription of Ar [ExTRI; PMID 14734014]
- Ezh2 (Histone-lysine N-methyltransferase EZH2) induces transcription of Ar [ExTRI; PMID 22179855]
- Foxd2 (Forkhead box protein D2) induces transcription of Ar [ExTRI; PMID 9547356]
- Foxp1 induces transcription of Ar [ExTRI; PMID 18640093]
- Gabpa (GA-binding protein alpha chain) induces transcription of Ar [ExTRI, ReMap, DoRothEA confidence D; PMID 24753418]
- Gata4 (Transcription factor GATA-4) induces transcription of Ar [ExTRI; PMID 10318839]
- Hey1 induces transcription of Ar [ExTRI; PMID 15684393]
- Kat5 (Histone acetyltransferase KAT5) induces transcription of Ar [ExTRI; PMID 11994312]
- Max (Protein max) regulates transcription of Ar [FANTOM4, DoRothEA confidence D; PMID 10551783]
- Nfic (Nuclear factor 1 C-type) induces transcription of Ar [ARACNe-GTEx, ExTRI, FANTOM4, DoRothEA confidence D; PMID 10478840]
- Nfkb2 (Nuclear factor NF-kappa-B p100 subunit) induces transcription of Ar [ExTRI; PMID 17082635]
- Nkx2-5 (Homeobox protein Nkx-2.5) induces transcription of Ar [ExTRI; PMID 10318839]
- Nono (Non-POU domain-containing octamer-binding protein) induces transcription of Ar [ExTRI; PMID 17452459]
- Nrf1 (Nuclear respiratory factor 1) induces transcription of Ar [ExTRI; PMID 24466341]
- Pax6 (Paired box protein Pax-6) induces transcription of Ar [ExTRI; PMID 21935435]
- Relb (Transcription factor RelB) induces transcription of Ar [ExTRI; PMID 17082635]
- Sfpq (Splicing factor, proline- and glutamine-rich) induces transcription of Ar [ExTRI; PMID 17452459]
- Smad4 (SMAD family member 4) represses transcription of Ar [GEREDB, RegNetwork, TRED, DoRothEA confidence D; PMID 12226080]
- Stat5a (Signal transducer and activator of transcription 5A) induces transcription of Ar [ExTRI; PMID 19417088]
- Tcf20 (Transcription factor 20) induces transcription of Ar [ExTRI; PMID 21935435]
- Tcf21 induces transcription of Ar [ExTRI; PMID 15919722]
- Tp63 (Tumor protein 63) induces transcription of Ar [ExTRI; PMID 21303954]
- Yy1 (Transcriptional repressor protein YY1) induces transcription of Ar [GEREDB; PMID 19668226]
- Transcription factors without a cited paper, each regulates transcription of Ar: Ctcf, Gata3, Spi1, Stat1, Tfap2c [PAZAR, DoRothEA confidence D]; Rara [RegNetwork, TRED, DoRothEA confidence D]
- Phosphorylation at Ser96 by Hycc1 [REACH; PMID 34435708]
- Phosphorylation at Ser217 by Igf1 [REACH, Sparser; PMID 19679072, 27487144]; Dipk2a [Sparser; PMID 25190502]; Ar [REACH; PMID 22986532]; Mdm2 [REACH; PMID 27835608]; Egf [Sparser; PMID 21820033]
- Phosphorylation at Tyr514 by Src [REACH; PMID 19182515]
- Phosphorylation at Ser630 by Map2k4 [REACH; PMID 21820033, 24424504]; Mapk9 [Sparser; PMID 28468774, 30928381]; Egf [Sparser; PMID 21820033]; Map2k6 [REACH; PMID 24424504]
- Phosphorylation at Ser794 by Dipk2a [Sparser; PMID 25190502]; Egf [Sparser; PMID 21820033]